sulfite oxidation IV

Organism: Zostera marina
Source: ZmarinaCyc enzyme list, placed on PMN pathways by enzyme name (computationally predicted pathway/genome database)

Identifier: PWY-5326
Pathway class: Sulfite Oxidation
Evidence in the reference record: computational

Summary (from the reference record of this pathway):
General background: Sulfite is generated endogenously by the metabolism of sulfur-containing amino acids such as methionine and cysteine. In addition, sulfite is formed from sulfur dioxide, an environmental pollutant, and is provided exogenously, either as a constituent of certain fruits, or as a preservative in dried fruits, vegetables and wine [PMID 8586770] [PMID 16407262]. Sulfite in excess will cause damage to the organism, by breaking disulfide bridges (sulfitolysis), forming metabolic inhibitors such as hydroxysulfonates and interfere with the availability of essential cations required for nutrition. About the pathway: Sulfite oxidation is different in plants and animals. In vertebrates the role of sulfite oxidation lays in the detoxification of sulfite derived from the decomposition of sulfur-containing amino acids. Plants assimilate sulfur by reducing sulfate via sulfite to sulfide to form cysteine. One major point is the different location of sulfite oxidase (SO). The enzyme is found in vertebrates in the mitochondria whereas the plant SO has been localized to the peroxisome [PMID 15653809]. Sulfite oxidation constitutes a converse pathway to sulfate assimilation which has been found in chloroplasts. Therefore, peroxisomal sulfite detoxification solves the problem of having two counteracting pathways in the same cell compartment [PMID 16307306]. In contrast to its animal counterpart SO lacks the heme domain, hence being the only known Mo enzyme that possesses no other redox-active centers [PMID 11598126]. It has been demonstrated that the reaction catalyzed by sulfite oxidase involves the conversion of molecular oxygen into hydrogen peroxide [PMID 16407262]. While sulfite produced during the process of sulfate assimilation is fast converted into sulfide, SO has been discussed to serve as 'safety valve' to detoxify increased levels of sulfite [PMID 16307306] which would be harmful to plants. Under such conditions (high sulfite concentration) the catalase in the peroxisomes is inhibited and excess hydrogen peroxide adds sulfite oxidizing capacities in a non-enzymatically way, hence both enzymatic and non-enzymatic steps are involved in the sulfite oxidation in plants [PMID 16407262].

Reactions in order:
1. sulfite + dioxygen + H2O => hydrogen peroxide + sulfate (EC 1.8.3.1; SULFITE-OXIDASE-RXN)
   enzyme: sulfite oxidase, encoded by Zosma02g13140

Genes (1): Zosma02g13140
